Organism: Marinomonas piezotolerans. Proteins placed by automatic annotation (unreviewed entries).

Member: 6-carboxytetrahydropterin synthase (EC 4.1.2.50). Genes: DN730_03730 (A0A370UEG2)
  7,8-dihydroneopterin 3'-triphosphate + H2O = 6-carboxy-5,6,7,8-tetrahydropterin + triphosphate + acetaldehyde + 2 H(+) [RHEA:27966]
Member: 7-carboxy-7-deazaguanine synthase (EC 4.3.99.3). Genes: queE (DN730_02945, A0A370UE09)
  6-carboxy-5,6,7,8-tetrahydropterin + H(+) = 7-carboxy-7-carbaguanine + NH4(+) [RHEA:27974]
Member: 7-cyano-7-deazaguanine synthase (EC 6.3.4.20). Genes: queC (DN730_02950, A0A370UE74)
  7-carboxy-7-carbaguanine + NH4(+) + 2 ATP = 7-cyano-7-carbaguanine + 2 AMP + 2 diphosphate + 2 H(+) [RHEA:27982]

Pathway: 7-cyano-7-deazaguanine biosynthesis (purine metabolism) in Marinomonas piezotolerans.
